# Folate biosynthesis - Moraxella ovis
KEGG pathway moi00790
Organism: Moraxella ovis (Prokaryotes > Bacteria > other Gammaproteobacteria > Moraxella)
Derived from the reference map by orthology, which does not show that the pathway is active here.
Class: Metabolism > Metabolism of cofactors and vitamins

## PreQ1 biosynthesis, GTP => 7-Aminomethyl-7-deazaguanine (module M00988, complete in this genome)
Step 1: GTP => Formamidopyrimidine nucleoside triphosphate. GTP + H2O <=> Formamidopyrimidine nucleoside triphosphate (R00428, EC 3.5.4.16). Catalysed by GTP cyclohydrolase IA: MOVS_05995.
Step 2: Formamidopyrimidine nucleoside triphosphate => 2,5-Diaminopyrimidine nucleoside triphosphate. Formamidopyrimidine nucleoside triphosphate + H2O <=> 2,5-Diaminopyrimidine nucleoside triphosphate + Formate (R05046, EC 3.5.4.16). Catalysed by GTP cyclohydrolase IA: MOVS_05995.
Step 3: 2,5-Diaminopyrimidine nucleoside triphosphate <=> 2,5-Diamino-6-(5'-triphosphoryl-3',4'-trihydroxy-2'-oxopentyl)-amino-4-oxopyrimidine (R05048, EC 3.5.4.16). Catalysed by GTP cyclohydrolase IA: MOVS_05995.
Step 4: 2,5-Diamino-6-(5'-triphosphoryl-3',4'-trihydroxy-2'-oxopentyl)-amino-4-oxopyrimidine => 7,8-Dihydroneopterin 3'-triphosphate. 7,8-Dihydroneopterin 3'-triphosphate + H2O <=> 2,5-Diamino-6-(5'-triphosphoryl-3',4'-trihydroxy-2'-oxopentyl)-amino-4-oxopyrimidine (R04639, EC 3.5.4.16). Catalysed by GTP cyclohydrolase IA: MOVS_05995.
Step 5: 7,8-Dihydroneopterin 3'-triphosphate => 6-Carboxy-5,6,7,8-tetrahydropterin. 7,8-Dihydroneopterin 3'-triphosphate + H2O <=> 6-Carboxy-5,6,7,8-tetrahydropterin + Acetaldehyde + Triphosphate (R09959, EC 4.1.2.50). Catalysed by 6-pyruvoyltetrahydropterin/6-carboxytetrahydropterin synthase: MOVS_04615.
Step 6: 6-Carboxy-5,6,7,8-tetrahydropterin => 7-Carboxy-7-carbaguanine. 6-Carboxy-5,6,7,8-tetrahydropterin <=> 7-Carboxy-7-carbaguanine + Ammonia (R10002, EC 4.3.99.3). Catalysed by 7-carboxy-7-deazaguanine synthase: MOVS_07755.
Step 7: 7-Carboxy-7-carbaguanine => 7-Cyano-7-carbaguanine. 2 ATP + Ammonia + 7-Carboxy-7-carbaguanine <=> 2 AMP + 2 Diphosphate + 7-Cyano-7-carbaguanine (R09978, EC 6.3.4.20). Catalysed by 7-cyano-7-deazaguanine synthase: MOVS_06170.
Step 8: 7-Cyano-7-carbaguanine => 7-Aminomethyl-7-carbaguanine. 7-Aminomethyl-7-carbaguanine + 2 NADP+ <=> 7-Cyano-7-carbaguanine + 2 NADPH + 2 H+ (R07605, EC 1.7.1.13). Catalysed by 7-cyano-7-deazaguanine reductase: MOVS_07210.

## Molybdenum cofactor biosynthesis, GTP => molybdenum cofactor (module M00880, complete in this genome)
Step 1: GTP => (8S)-3',8-Cyclo-7,8-dihydroguanosine 5'-triphosphate. GTP + S-Adenosyl-L-methionine + Reduced acceptor <=> (8S)-3',8-Cyclo-7,8-dihydroguanosine 5'-triphosphate + 5'-Deoxyadenosine + L-Methionine + Acceptor (R09394, EC 4.1.99.22). Catalysed by GTP 3',8-cyclase: MOVS_01665.
Step 2: (8S)-3',8-Cyclo-7,8-dihydroguanosine 5'-triphosphate => Precursor Z. (8S)-3',8-Cyclo-7,8-dihydroguanosine 5'-triphosphate + H2O <=> Precursor Z + Diphosphate (R11372, EC 4.6.1.17). Catalysed by cyclic pyranopterin monophosphate synthase: MOVS_01685.
Step 3: Precursor Z => Molybdopterin. Precursor Z + 2 Thiocarboxy-[sulfur-carrier protein] <=> Molybdopterin + 2 Sulfur-carrier protein (R09395, EC 2.8.1.12). Catalysed by molybdopterin synthase catalytic subunit: MOVS_01695.
Step 4: Molybdopterin => Adenylated molybdopterin. ATP + Molybdopterin <=> Diphosphate + Adenylated molybdopterin (R09726, EC 2.7.7.75). Catalysed by molybdopterin adenylyltransferase: MOVS_01675.
Step 5: Adenylated molybdopterin => Molybdoenzyme molybdenum cofactor. Adenylated molybdopterin + Molybdate <=> Molybdoenzyme molybdenum cofactor + AMP + H2O (R09735, EC 2.10.1.1). Catalysed by molybdopterin molybdotransferase: MOVS_08595.

## Tetrahydrofolate biosynthesis, GTP => THF (module M00126, partly present)
Step 1: GTP => Formamidopyrimidine nucleoside triphosphate. Reaction R00428 (MOVS_05995), as in step 1 of module M00988.
Step 2: Formamidopyrimidine nucleoside triphosphate => 2,5-Diaminopyrimidine nucleoside triphosphate. Reaction R05046 (MOVS_05995), as in step 2 of module M00988.
Step 3: 2,5-Diaminopyrimidine nucleoside triphosphate => 2,5-Diamino-6-(5'-triphosphoryl-3',4'-trihydroxy-2'-oxopentyl)-amino-4-oxopyrimidine. Reaction R05048 (MOVS_05995), as in step 3 of module M00988.
Step 4: 2,5-Diamino-6-(5'-triphosphoryl-3',4'-trihydroxy-2'-oxopentyl)-amino-4-oxopyrimidine => 7,8-Dihydroneopterin 3'-triphosphate. Reaction R04639 (MOVS_05995), as in step 4 of module M00988.
Step 5: 7,8-Dihydroneopterin 3'-triphosphate => Dihydroneopterin phosphate. Reaction R04638. No gene is listed for this step.
Step 6: Dihydroneopterin phosphate => 7,8-Dihydroneopterin. Reaction R04621. No gene is listed for this step.
Step 7: 7,8-Dihydroneopterin => 6-(Hydroxymethyl)-7,8-dihydropterin. 7,8-Dihydroneopterin <=> Glycolaldehyde + 6-(Hydroxymethyl)-7,8-dihydropterin (R03504, EC 4.1.2.25). Catalysed by 7,8-dihydroneopterin aldolase/epimerase/oxygenase: MOVS_04740.
Step 8: 6-(Hydroxymethyl)-7,8-dihydropterin => 6-Hydroxymethyl-7,8-dihydropterin diphosphate. ATP + 6-(Hydroxymethyl)-7,8-dihydropterin <=> AMP + 6-Hydroxymethyl-7,8-dihydropterin diphosphate (R03503, EC 2.7.6.3). Catalysed by 2-amino-4-hydroxy-6-hydroxymethyldihydropteridine diphosphokinase: MOVS_04745, MOVS_10055.
Step 9: From the product of step 7: 6-(Hydroxymethyl)-7,8-dihydropterin => Dihydropteroate. 6-(Hydroxymethyl)-7,8-dihydropterin + 4-Aminobenzoate <=> Dihydropteroate + H2O (R03066, EC 2.5.1.15). Catalysed by dihydropteroate synthase: folP (MOVS_06905).
Step 10: From the product of step 8: 6-Hydroxymethyl-7,8-dihydropterin diphosphate => Dihydropteroate. 6-Hydroxymethyl-7,8-dihydropterin diphosphate + 4-Aminobenzoate <=> Diphosphate + Dihydropteroate (R03067, EC 2.5.1.15). Catalysed by dihydropteroate synthase: folP.
Step 11: Dihydropteroate => Dihydrofolate. ATP + Dihydropteroate + L-Glutamate <=> ADP + Orthophosphate + Dihydrofolate (R02237, EC 6.3.2.12, 6.3.2.17). Catalysed by dihydrofolate synthase / folylpolyglutamate synthase: MOVS_02985.
Step 12: Dihydrofolate <=> Tetrahydrofolate. Tetrahydrofolate + NAD+ <=> Dihydrofolate + NADH + H+ (R00936, EC 1.5.1.3). Catalysed by dihydrofolate reductase: MOVS_02015. Alternatively: Tetrahydrofolate + NADP+ <=> Dihydrofolate + NADPH + H+ (R00939, EC 1.5.1.3). Catalysed by dihydrofolate reductase: MOVS_02015.

## Further reactions
- GTP => 2,5-Diamino-6-(5-phospho-D-ribosylamino)pyrimidin-4(3H)-one. GTP + 4 H2O <=> Formate + 2,5-Diamino-6-(5-phospho-D-ribosylamino)pyrimidin-4(3H)-one + 2 Orthophosphate (R00425, EC 3.5.4.25). Catalysed by GTP cyclohydrolase II: MOVS_03035; 3,4-dihydroxy 2-butanone 4-phosphate synthase / GTP cyclohydrolase II: MOVS_10595.
- 7,8-Dihydroneopterin 3'-triphosphate => 6-Pyruvoyltetrahydropterin. 7,8-Dihydroneopterin 3'-triphosphate <=> 6-Pyruvoyltetrahydropterin + Triphosphate (R04286, EC 4.2.3.12). Catalysed by 6-pyruvoyltetrahydropterin/6-carboxytetrahydropterin synthase: MOVS_04615.
- 7,8-Dihydroneopterin => 7,8-Dihydroxanthopterin. 7,8-Dihydroneopterin + Oxygen <=> 7,8-Dihydroxanthopterin + Formate + Glycolaldehyde (R11037, EC 1.13.11.81). Catalysed by 7,8-dihydroneopterin aldolase/epimerase/oxygenase: MOVS_04740.
- 7,8-Dihydroneopterin <=> 7,8-Dihydromonapterin (R11073, EC 5.1.99.8). Catalysed by 7,8-dihydroneopterin aldolase/epimerase/oxygenase: MOVS_04740.
- Dihydrofolate <=> Folate. Dihydrofolate + NAD+ <=> Folate + NADH + H+ (R02235, EC 1.5.1.3). Catalysed by dihydrofolate reductase: MOVS_02015.
- Folate => Tetrahydrofolate. Tetrahydrofolate + 2 NAD+ <=> Folate + 2 NADH + 2 H+ (R00937, EC 1.5.1.3). Catalysed by dihydrofolate reductase: MOVS_02015.
- Tetrahydrofolate <=> THF-L-glutamate. ATP + Tetrahydrofolate + L-Glutamate <=> ADP + Orthophosphate + THF-L-glutamate (R00942, EC 6.3.2.17). Catalysed by dihydrofolate synthase / folylpolyglutamate synthase: MOVS_02985.
- Folate => Tetrahydrofolate. Tetrahydrofolate + 2 NADP+ <=> Folate + 2 NADPH + 2 H+ (R00940, EC 1.5.1.3). Catalysed by dihydrofolate reductase: MOVS_02015.
- Dihydrofolate <=> Folate. Dihydrofolate + NADP+ <=> Folate + NADPH + H+ (R02236, EC 1.5.1.3). Catalysed by dihydrofolate reductase: MOVS_02015.
- 4a-Hydroxytetrahydrobiopterin => Dihydrobiopterin. 4a-Hydroxytetrahydrobiopterin <=> Dihydrobiopterin + H2O (R04734, EC 4.2.1.96). Catalysed by 4a-hydroxytetrahydrobiopterin dehydratase: MOVS_09790.
- 7,8-Dihydrobiopterin => Tetrahydrobiopterin. Tetrahydrobiopterin + NADP+ <=> 7,8-Dihydrobiopterin + NADPH + H+ (R11765, EC 1.5.1.3, 1.5.1.33). Catalysed by dihydrofolate reductase: MOVS_02015; pteridine reductase: MOVS_07560.
- Molybdoenzyme molybdenum cofactor => Guanylyl molybdenum cofactor. Molybdoenzyme molybdenum cofactor + GTP <=> Guanylyl molybdenum cofactor + Diphosphate (R11581, EC 2.7.7.77). Catalysed by molybdenum cofactor guanylyltransferase: MOVS_01680.
- Chorismate => 4-Amino-4-deoxychorismate. Chorismate + L-Glutamine <=> 4-Amino-4-deoxychorismate + L-Glutamate (R01716, EC 2.6.1.85). Catalysed by para-aminobenzoate synthetase component I: MOVS_08735.
- Biopterin => Tetrahydrobiopterin. Tetrahydrobiopterin + 2 NADP+ <=> Biopterin + 2 NADPH + 2 H+ (R01812, EC 1.5.1.33). Catalysed by pteridine reductase: MOVS_07560.
- Biopterin => 7,8-Dihydrobiopterin. 7,8-Dihydrobiopterin + NADP+ <=> Biopterin + NADPH + H+ (R12644, EC 1.5.1.33). Catalysed by pteridine reductase: MOVS_07560.
- THF-polyglutamate <=> THF-polyglutamate. ATP + THF-polyglutamate(n) + L-Glutamate <=> ADP + Orthophosphate + THF-polyglutamate(n+1) (R04241, EC 6.3.2.17). Catalysed by dihydrofolate synthase / folylpolyglutamate synthase: MOVS_02985.

## Compounds on the reference map, across all species
GTP; Tetrahydrofolate; 5-Phospho-alpha-D-ribose 1-diphosphate; 4-Hydroxybenzoate; Chorismate; Glycolaldehyde; Dihydrobiopterin; Tetrahydrobiopterin; Dihydrofolate; Folate; 4-Aminobenzoate; Sepiapterin; Dihydropteroate; 5,6,7,8-Tetrahydromethanopterin; 6-(Hydroxymethyl)-7,8-dihydropterin; 2,5-Diamino-6-(5-phospho-D-ribosylamino)pyrimidin-4(3H)-one; Pyrimidodiazepine; 7,8-Dihydrobiopterin; THF-polyglutamate; 6-Pyruvoyltetrahydropterin; 6-Lactoyl-5,6,7,8-tetrahydropterin; 6-Hydroxymethyl-7,8-dihydropterin diphosphate; 7,8-Dihydroneopterin; 7,8-Dihydroneopterin 3'-triphosphate; Formamidopyrimidine nucleoside triphosphate; 2,5-Diaminopyrimidine nucleoside triphosphate; Molybdopterin; Dihydroneopterin phosphate; Neopterin; 7,8-Dihydromethanopterin; 2,5-Diamino-6-(5'-triphosphoryl-3',4'-trihydroxy-2'-oxopentyl)-amino-4-oxopyrimidine; Biopterin; THF-L-glutamate; 4-Amino-4-deoxychorismate; 4a-Hydroxytetrahydrobiopterin; 7-Cyano-7-carbaguanine; 7-Aminomethyl-7-carbaguanine; Molybdoenzyme molybdenum cofactor; Precursor Z; Tetrahydrosarcinapterin; Adenylated molybdopterin; Guanylyl molybdenum cofactor; 6-Carboxy-5,6,7,8-tetrahydropterin; 7-Carboxy-7-carbaguanine; L-threo-Tetrahydrobiopterin; 4-(beta-D-Ribofuranosyl)aniline 5'-phosphate; N-[(7,8-Dihydropterin-6-yl)methyl]-4-(beta-D-ribofuranosyl)aniline 5'-phosphate; 7,8-Dihydroneopterin 2'-phosphate; 7,8-Dihydroneopterin 2',3'-cyclic phosphate; 5,6,7,8-Tetrahydromonapterin; 7,8-Dihydromonapterin; 7,8-Dihydroxanthopterin; 7,8-Dihydromonapterin 3'-triphosphate; 4-(beta-D-Ribofuranosyl)phenol 5'-phosphate; (8S)-3',8-Cyclo-7,8-dihydroguanosine 5'-triphosphate; Cytidylyl molybdenum cofactor; Thio-molybdenum cofactor; 6-(1'-Hydroxy-2'-oxopropyl)-tetrahydropterin

## Modules complete in this genome
- Molybdenum cofactor biosynthesis, GTP => molybdenum cofactor (M00880)
- PreQ1 biosynthesis, GTP => 7-Aminomethyl-7-deazaguanine (M00988)

## Related pathways
- Purine metabolism; Benzoate degradation; Phenylalanine, tyrosine and tryptophan biosynthesis; One carbon pool by folate; Methane metabolism
